# Cnbp
Organism: Mus musculus (translated from human by orthology)
Evidence: text mining, prediction, high-throughput screens or automatic expansion of pathway diagrams; not curated as such by hand
Identifier: P53996
Protein name: CCHC-type zinc finger nucleic acid binding protein

Text-mined or predicted regulation:
Foxd3 induces transcription of Cnbp [GEREDB; PMID 19830785]
Pax6 (Paired box protein Pax-6) induces transcription of Cnbp [GEREDB; PMID 19830785]
Transcription factors without a cited paper, each regulates transcription of Cnbp: Cebpa, Ctcf, E2f4, Ets1, Fos, Foxa1, Gata2, Hnf4a, Stat1 [PAZAR, DoRothEA confidence D]; Tfdp1, Tgif2 [ReMap, DoRothEA confidence D]